L-phenylalanine biosynthesis in Jatrophihabitans endophyticus

Class: Amino-acid biosynthesis. Proteins placed by automatic annotation (unreviewed entries).

Sub-pathway: phenylpyruvate from prephenate
Step 1 of 1: prephenate dehydratase (EC 4.2.1.51). Genes: pheA (SAMN05443575_1708, A0A1M5I0A2)
  prephenate + H(+) = 3-phenylpyruvate + CO2 + H2O [RHEA:21648]
